# Toluene degradation - Psychrosphaera ytuae
KEGG pathway psym00623
Organism: Psychrosphaera ytuae (Prokaryotes > Bacteria > other Gammaproteobacteria > Psychrosphaera)
Derived from the reference map by orthology, which does not show that the pathway is active here.
Class: Metabolism > Xenobiotics biodegradation and metabolism

Reactions:
* 4-Cresol => 4-Hydroxybenzaldehyde. 4-Cresol + 4 Oxidized azurin + H2O <=> 4-Hydroxybenzaldehyde + 4 Reduced azurin + 4 H+ (R02675, EC 1.17.9.1). Catalysed by 4-cresol dehydrogenase (hydroxylating) flavoprotein subunit: J1N51_10155.
* 2,4-Dimethylphenol => 4-Hydroxy-3-methylbenzaldehyde. 2,4-Dimethylphenol + 4 Oxidized azurin + H2O <=> 4-Hydroxy-3-methylbenzaldehyde + 4 Reduced azurin + 4 H+ (R11194, EC 1.17.9.1). Catalysed by 4-cresol dehydrogenase (hydroxylating) flavoprotein subunit: J1N51_10155.
